1-deoxy-D-xylulose 5-phosphate biosynthesis in Acrocarpospora macrocephala

Class: Metabolic intermediate biosynthesis. Proteins placed by automatic annotation (unreviewed entries).

Sub-pathway: 1-deoxy-D-xylulose 5-phosphate from D-glyceraldehyde 3-phosphate and pyruvate
Step 1 of 1: 1-deoxy-D-xylulose-5-phosphate synthase (EC 2.2.1.7). Genes: dxs (Amac_068590, A0A5M3WYA8)
  D-glyceraldehyde 3-phosphate + pyruvate + H(+) = 1-deoxy-D-xylulose 5-phosphate + CO2 [RHEA:12605]
